Organism: Lampropedia aestuarii. Proteins placed by automatic annotation (unreviewed entries).

Sub-pathway: CDP-diacylglycerol from sn-glycerol 3-phosphate
Step 3 of 3: phosphatidate cytidylyltransferase (EC 2.7.7.41). Genes: E8K88_07820 (A0A4S5BMX4)
  a 1,2-diacyl-sn-glycero-3-phosphate + CTP + H(+) = a CDP-1,2-diacyl-sn-glycerol + diphosphate [RHEA:16229]

Pathway: CDP-diacylglycerol biosynthesis (phospholipid metabolism) in Lampropedia aestuarii.
